Pathway: Peroxisome - Kangiella aquimarina
KEGG pathway kam04146
Organism: Kangiella aquimarina (Prokaryotes > Bacteria > other Gammaproteobacteria > Kangiella)
The steps and any description are KEGG's general ones. This genome's genes are matched to them by orthology.
Only part of this genome's gene assignments is listed here.
Class: Cellular Processes > Transport and catabolism

[Genes]
- SR900_09025: NADP-dependent isocitrate dehydrogenase [K00031; EC 1.1.1.42]
- SR900_09275: hydroxymethylglutaryl-CoA lyase [K01640; EC 4.1.3.4]
- SR900_07655: AMP-binding protein [K01897; EC 6.2.1.3]
- fadD (SR900_07740): long-chain-fatty-acid--CoA ligase FadD [K01897; EC 6.2.1.3]
- nudC (SR900_04860): NAD(+) diphosphatase [K03426; EC 3.6.1.22]
- sodB (SR900_05970): superoxide dismutase [Fe] [K04564; EC 1.15.1.1]
